Chromatin organisation > post-translational histone modification > PRC1 bifunctional histone ubiquitination and methylation reader complex > core components > modification reader component LHP1
Amborella trichopoda, MapMan bin assignment (PLAZA 5.0)

Identifier: 12.3.6.1.4
Parent bin: Chromatin organisation > post-translational histone modification > PRC1 bifunctional histone ubiquitination and methylation reader complex > core components

Genes assigned to this bin (1):
- ATR0568G049
